Regulon: OMERI05G19480 targets (part 3 of 4)
Species: Oryza meridionalis
Database: PlantRegMap
Method: promoter scan with the factor's binding motif, no further support

Genes with the motif in their promoter, continued:
OMERI05G12170 OMERI05G12260 OMERI05G12290 OMERI05G12300 OMERI05G12310 OMERI05G12500 OMERI05G12540 OMERI05G12550 OMERI05G12560 OMERI05G12580 OMERI05G12590 OMERI05G12610 OMERI05G12640 OMERI05G12650 OMERI05G12710 OMERI05G12750 OMERI05G12770 OMERI05G12810 OMERI05G12830 OMERI05G12850 OMERI05G12860 OMERI05G12870 OMERI05G12880 OMERI05G12970 OMERI05G13030
OMERI05G13050 OMERI05G13100 OMERI05G13110 OMERI05G13120 OMERI05G13150 OMERI05G13180 OMERI05G13190 OMERI05G13220 OMERI05G13280 OMERI05G13320 OMERI05G13340 OMERI05G13400 OMERI05G13410 OMERI05G13440 OMERI05G13480 OMERI05G13490 OMERI05G13500 OMERI05G13550 OMERI05G13560 OMERI05G13580 OMERI05G13600 OMERI05G13620 OMERI05G13660 OMERI05G13690 OMERI05G13700
OMERI05G13720 OMERI05G13750 OMERI05G13760 OMERI05G13850 OMERI05G13860 OMERI05G13890 OMERI05G13900 OMERI05G13960 OMERI05G13970 OMERI05G14020 OMERI05G14070 OMERI05G14130 OMERI05G14140 OMERI05G14160 OMERI05G14210 OMERI05G14240 OMERI05G14250 OMERI05G14290 OMERI05G14340 OMERI05G14430 OMERI05G14480 OMERI05G14490 OMERI05G14530 OMERI05G14550 OMERI05G14580
OMERI05G14660 OMERI05G14690 OMERI05G14700 OMERI05G14710 OMERI05G14750 OMERI05G14810 OMERI05G14830 OMERI05G14850 OMERI05G14870 OMERI05G14880 OMERI05G14890 OMERI05G14900 OMERI05G14930 OMERI05G14970 OMERI05G15000 OMERI05G15060 OMERI05G15070 OMERI05G15130 OMERI05G15150 OMERI05G15170 OMERI05G15190 OMERI05G15240 OMERI05G15390 OMERI05G15420 OMERI05G15430
OMERI05G15450 OMERI05G15460 OMERI05G15500 OMERI05G15510 OMERI05G15520 OMERI05G15600 OMERI05G15610 OMERI05G15650 OMERI05G15680 OMERI05G15690 OMERI05G15720 OMERI05G15730 OMERI05G15840 OMERI05G15950 OMERI05G15960 OMERI05G16000 OMERI05G16050 OMERI05G16090 OMERI05G16120 OMERI05G16200 OMERI05G16240 OMERI05G16270 OMERI05G16290 OMERI05G16320 OMERI05G16340
OMERI05G16370 OMERI05G16430 OMERI05G16440 OMERI05G16450 OMERI05G16510 OMERI05G16520 OMERI05G16530 OMERI05G16630 OMERI05G16650 OMERI05G16740 OMERI05G16780 OMERI05G16830 OMERI05G16860 OMERI05G16880 OMERI05G16930 OMERI05G16970 OMERI05G16990 OMERI05G17090 OMERI05G17100 OMERI05G17110 OMERI05G17170 OMERI05G17220 OMERI05G17330 OMERI05G17340 OMERI05G17360
OMERI05G17370 OMERI05G17390 OMERI05G17400 OMERI05G17410 OMERI05G17420 OMERI05G17440 OMERI05G17470 OMERI05G17490 OMERI05G17530 OMERI05G17650 OMERI05G17660 OMERI05G17710 OMERI05G17740 OMERI05G17750 OMERI05G17800 OMERI05G17820 OMERI05G17950 OMERI05G17960 OMERI05G18000 OMERI05G18050 OMERI05G18070 OMERI05G18090 OMERI05G18110 OMERI05G18120 OMERI05G18130
OMERI05G18180 OMERI05G18210 OMERI05G18360 OMERI05G18530 OMERI05G18630 OMERI05G18640 OMERI05G18650 OMERI05G18660 OMERI05G18670 OMERI05G18700 OMERI05G18710 OMERI05G18720 OMERI05G18730 OMERI05G18750 OMERI05G18790 OMERI05G18810 OMERI05G18820 OMERI05G18900 OMERI05G18960 OMERI05G18970 OMERI05G19030 OMERI05G19080 OMERI05G19140 OMERI05G19150 OMERI05G19160
OMERI05G19170 OMERI05G19190 OMERI05G19210 OMERI05G19220 OMERI05G19230 OMERI05G19260 OMERI05G19290 OMERI05G19300 OMERI05G19310 OMERI05G19340 OMERI05G19350 OMERI05G19430 OMERI05G19440 OMERI05G19450 OMERI05G19460 OMERI05G19490 OMERI05G19500 OMERI05G19510 OMERI05G19540 OMERI05G19560 OMERI05G19580 OMERI05G19610 OMERI05G19670 OMERI05G19690 OMERI05G19700
OMERI05G19710 OMERI05G19770 OMERI05G19830 OMERI05G19850 OMERI05G19860 OMERI05G19950 OMERI05G19970 OMERI05G19990 OMERI05G20010 OMERI05G20050 OMERI05G20060 OMERI05G20140 OMERI05G20150 OMERI05G20160 OMERI05G20170 OMERI05G20190 OMERI05G20200 OMERI05G20210 OMERI05G20240 OMERI05G20250 OMERI05G20270 OMERI05G20280 OMERI05G20330 OMERI05G20340 OMERI05G20360
OMERI05G20440 OMERI05G20460 OMERI05G20470 OMERI05G20480 OMERI05G20510 OMERI05G20540 OMERI05G20550 OMERI05G20560 OMERI05G20610 OMERI05G20620 OMERI05G20660 OMERI05G20690 OMERI05G20700 OMERI05G20860 OMERI05G20940 OMERI05G20950 OMERI05G20960 OMERI05G20990 OMERI05G21060 OMERI05G21080 OMERI05G21110 OMERI05G21200 OMERI05G21230 OMERI05G21240 OMERI05G21250
OMERI05G21270 OMERI05G21300 OMERI05G21330 OMERI05G21360 OMERI05G21370 OMERI05G21380 OMERI05G21400 OMERI05G21430 OMERI05G21460 OMERI05G21490 OMERI05G21560 OMERI05G21580 OMERI05G21590 OMERI05G21600 OMERI05G21610 OMERI05G21620 OMERI05G21750 OMERI05G21780 OMERI05G21940 OMERI05G21970 OMERI05G21980 OMERI05G21990 OMERI05G22000 OMERI05G22010 OMERI05G22020
OMERI05G22070 OMERI05G22090 OMERI05G22100 OMERI05G22110 OMERI05G22150 OMERI05G22170 OMERI05G22200 OMERI05G22240 OMERI05G22250 OMERI05G22280 OMERI05G22300 OMERI05G22340 OMERI05G22370 OMERI05G22420 OMERI05G22450 OMERI05G22540 OMERI05G22580 OMERI05G22590 OMERI05G22600 OMERI05G22620 OMERI05G22640 OMERI05G22670 OMERI05G22680 OMERI05G22700 OMERI05G22730
OMERI05G22780 OMERI05G22800 OMERI05G22810 OMERI05G22840 OMERI05G22850 OMERI05G22940 OMERI05G22950 OMERI05G22960 OMERI05G23000 OMERI05G23010 OMERI05G23030 OMERI05G23110 OMERI05G23120 OMERI05G23140 OMERI05G23150 OMERI05G23290 OMERI05G23360 OMERI05G23370 OMERI05G23400 OMERI05G23410 OMERI05G23450 OMERI05G23490 OMERI05G23500 OMERI05G23510 OMERI05G23520
OMERI05G23590 OMERI05G23650 OMERI05G23680 OMERI05G23730 OMERI05G23880 OMERI05G23900 OMERI05G24010 OMERI05G24030 OMERI05G24060 OMERI05G24100 OMERI05G24110 OMERI06G00010 OMERI06G00150 OMERI06G00210 OMERI06G00260 OMERI06G00280 OMERI06G00370 OMERI06G00480 OMERI06G00520 OMERI06G00600 OMERI06G00830 OMERI06G00850 OMERI06G00870 OMERI06G00970 OMERI06G01020
OMERI06G01030 OMERI06G01050 OMERI06G01100 OMERI06G01110 OMERI06G01120 OMERI06G01140 OMERI06G01160 OMERI06G01200 OMERI06G01250 OMERI06G01270 OMERI06G01300 OMERI06G01330 OMERI06G01360 OMERI06G01380 OMERI06G01400 OMERI06G01590 OMERI06G01610 OMERI06G01630 OMERI06G01640 OMERI06G01670 OMERI06G01700 OMERI06G01710 OMERI06G01800 OMERI06G01830 OMERI06G01860
OMERI06G01880 OMERI06G01900 OMERI06G01930 OMERI06G01950 OMERI06G01980 OMERI06G02020 OMERI06G02050 OMERI06G02080 OMERI06G02160 OMERI06G02170 OMERI06G02200 OMERI06G02220 OMERI06G02250 OMERI06G02270 OMERI06G02310 OMERI06G02380 OMERI06G02440 OMERI06G02470 OMERI06G02480 OMERI06G02500 OMERI06G02510 OMERI06G02520 OMERI06G02570 OMERI06G02580 OMERI06G02620
OMERI06G02630 OMERI06G02640 OMERI06G02700 OMERI06G02750 OMERI06G02770 OMERI06G02900 OMERI06G02910 OMERI06G02920 OMERI06G02930 OMERI06G02960 OMERI06G03010 OMERI06G03070 OMERI06G03080 OMERI06G03100 OMERI06G03110 OMERI06G03140 OMERI06G03240 OMERI06G03250 OMERI06G03280 OMERI06G03320 OMERI06G03350 OMERI06G03390 OMERI06G03570 OMERI06G03590 OMERI06G03630
OMERI06G03650 OMERI06G03660 OMERI06G03680 OMERI06G03690 OMERI06G03750 OMERI06G03760 OMERI06G03770 OMERI06G03780 OMERI06G03820 OMERI06G03840 OMERI06G03850 OMERI06G03870 OMERI06G03880 OMERI06G03940 OMERI06G03960 OMERI06G04050 OMERI06G04070 OMERI06G04080 OMERI06G04110 OMERI06G04130 OMERI06G04210 OMERI06G04240 OMERI06G04260 OMERI06G04280 OMERI06G04300
OMERI06G04320 OMERI06G04330 OMERI06G04360 OMERI06G04400 OMERI06G04410 OMERI06G04490 OMERI06G04500 OMERI06G04550 OMERI06G04560 OMERI06G04570 OMERI06G04590 OMERI06G04600 OMERI06G04660 OMERI06G04670 OMERI06G04680 OMERI06G04700 OMERI06G04770 OMERI06G04830 OMERI06G04870 OMERI06G04900 OMERI06G04980 OMERI06G05030 OMERI06G05040 OMERI06G05050 OMERI06G05080
OMERI06G05090 OMERI06G05120 OMERI06G05130 OMERI06G05140 OMERI06G05150 OMERI06G05170 OMERI06G05180 OMERI06G05190 OMERI06G05310 OMERI06G05360 OMERI06G05440 OMERI06G05550 OMERI06G05570 OMERI06G05580 OMERI06G05600 OMERI06G05620 OMERI06G05640 OMERI06G05650 OMERI06G05700 OMERI06G05740 OMERI06G05770 OMERI06G05780 OMERI06G05810 OMERI06G05820 OMERI06G05850
OMERI06G05870 OMERI06G05880 OMERI06G05900 OMERI06G05920 OMERI06G05960 OMERI06G06000 OMERI06G06050 OMERI06G06070 OMERI06G06080 OMERI06G06090 OMERI06G06110 OMERI06G06150 OMERI06G06190 OMERI06G06300 OMERI06G06310 OMERI06G06410 OMERI06G06440 OMERI06G06460 OMERI06G06500 OMERI06G06530 OMERI06G06550 OMERI06G06570 OMERI06G06600 OMERI06G06610 OMERI06G06660
OMERI06G06670 OMERI06G06720 OMERI06G06770 OMERI06G06780 OMERI06G06800 OMERI06G06810 OMERI06G06820 OMERI06G06830 OMERI06G06890 OMERI06G06900 OMERI06G06910 OMERI06G06920 OMERI06G06940 OMERI06G06970 OMERI06G07010 OMERI06G07030 OMERI06G07050 OMERI06G07130 OMERI06G07200 OMERI06G07250 OMERI06G07260 OMERI06G07270 OMERI06G07280 OMERI06G07300 OMERI06G07320
OMERI06G07360 OMERI06G07380 OMERI06G07430 OMERI06G07440 OMERI06G07560 OMERI06G07570 OMERI06G07600 OMERI06G07610 OMERI06G07620 OMERI06G07710 OMERI06G07720 OMERI06G07750 OMERI06G07780 OMERI06G07810 OMERI06G07840 OMERI06G07850 OMERI06G07860 OMERI06G07890 OMERI06G07910 OMERI06G07920 OMERI06G07930 OMERI06G07960 OMERI06G08000 OMERI06G08060 OMERI06G08070
OMERI06G08090 OMERI06G08100 OMERI06G08130 OMERI06G08140 OMERI06G08150 OMERI06G08160 OMERI06G08230 OMERI06G08240 OMERI06G08250 OMERI06G08270 OMERI06G08280 OMERI06G08290 OMERI06G08340 OMERI06G08400 OMERI06G08410 OMERI06G08440 OMERI06G08450 OMERI06G08460 OMERI06G08470 OMERI06G08490 OMERI06G08650 OMERI06G08660 OMERI06G08780 OMERI06G08860 OMERI06G08880
OMERI06G08900 OMERI06G08910 OMERI06G09010 OMERI06G09020 OMERI06G09040 OMERI06G09090 OMERI06G09150 OMERI06G09160 OMERI06G09220 OMERI06G09230 OMERI06G09280 OMERI06G09290 OMERI06G09340 OMERI06G09350 OMERI06G09370 OMERI06G09380 OMERI06G09410 OMERI06G09430 OMERI06G09480 OMERI06G09520 OMERI06G09570 OMERI06G09580 OMERI06G09590 OMERI06G09610 OMERI06G09670
OMERI06G09680 OMERI06G09720 OMERI06G09750 OMERI06G09770 OMERI06G09810 OMERI06G09820 OMERI06G09880 OMERI06G09910 OMERI06G09920 OMERI06G10010 OMERI06G10030 OMERI06G10080 OMERI06G10090 OMERI06G10190 OMERI06G10210 OMERI06G10220 OMERI06G10300 OMERI06G10310 OMERI06G10320 OMERI06G10330 OMERI06G10340 OMERI06G10390 OMERI06G10400 OMERI06G10430 OMERI06G10440
OMERI06G10460 OMERI06G10490 OMERI06G10520 OMERI06G10570 OMERI06G10580 OMERI06G10690 OMERI06G10700 OMERI06G10750 OMERI06G10760 OMERI06G10780 OMERI06G10800 OMERI06G10830 OMERI06G10840 OMERI06G10860 OMERI06G10980 OMERI06G11030 OMERI06G11140 OMERI06G11220 OMERI06G11230 OMERI06G11260 OMERI06G11280 OMERI06G11310 OMERI06G11320 OMERI06G11330 OMERI06G11360
OMERI06G11370 OMERI06G11450 OMERI06G11530 OMERI06G11540 OMERI06G11610 OMERI06G11630 OMERI06G11660 OMERI06G11760 OMERI06G11780 OMERI06G11830 OMERI06G11840 OMERI06G11860 OMERI06G11880 OMERI06G11890 OMERI06G11900 OMERI06G11920 OMERI06G11940 OMERI06G11970 OMERI06G11980 OMERI06G12050 OMERI06G12080 OMERI06G12090 OMERI06G12240 OMERI06G12260 OMERI06G12310
OMERI06G12370 OMERI06G12410 OMERI06G12510 OMERI06G12520 OMERI06G12530 OMERI06G12600 OMERI06G12660 OMERI06G12690 OMERI06G12700 OMERI06G12710 OMERI06G12720 OMERI06G12730 OMERI06G12750 OMERI06G12760 OMERI06G12840 OMERI06G12870 OMERI06G12900 OMERI06G12920 OMERI06G12930 OMERI06G12940 OMERI06G12960 OMERI06G13020 OMERI06G13150 OMERI06G13250 OMERI06G13260
OMERI06G13340 OMERI06G13370 OMERI06G13430 OMERI06G13470 OMERI06G13510 OMERI06G13530 OMERI06G13590 OMERI06G13600 OMERI06G13610 OMERI06G13640 OMERI06G13710 OMERI06G13730 OMERI06G13750 OMERI06G13800 OMERI06G13810 OMERI06G13830 OMERI06G13860 OMERI06G13980 OMERI06G14020 OMERI06G14060 OMERI06G14120 OMERI06G14210 OMERI06G14230 OMERI06G14260 OMERI06G14270
OMERI06G14310 OMERI06G14320 OMERI06G14350 OMERI06G14480 OMERI06G14570 OMERI06G14750 OMERI06G14760 OMERI06G14820 OMERI06G14880 OMERI06G14910 OMERI06G14970 OMERI06G15010 OMERI06G15020 OMERI06G15080 OMERI06G15120 OMERI06G15130 OMERI06G15140 OMERI06G15250 OMERI06G15280 OMERI06G15290 OMERI06G15310 OMERI06G15330 OMERI06G15430 OMERI06G15480 OMERI06G15520
OMERI06G15590 OMERI06G15630 OMERI06G15640 OMERI06G15700 OMERI06G15710 OMERI06G15770 OMERI06G15840 OMERI06G15890 OMERI06G15910 OMERI06G15940 OMERI06G15980 OMERI06G16000 OMERI06G16010 OMERI06G16100 OMERI06G16110 OMERI06G16170 OMERI06G16180 OMERI06G16270 OMERI06G16280 OMERI06G16370 OMERI06G16470 OMERI06G16560 OMERI06G16640 OMERI06G16660 OMERI06G16780
OMERI06G16920 OMERI06G16950 OMERI06G16980 OMERI06G17070 OMERI06G17080 OMERI06G17130 OMERI06G17180 OMERI06G17260 OMERI06G17270 OMERI06G17280 OMERI06G17290 OMERI06G17320 OMERI06G17330 OMERI06G17340 OMERI06G17380 OMERI06G17390 OMERI06G17430 OMERI06G17470 OMERI06G17650 OMERI06G17660 OMERI06G17680 OMERI06G17690 OMERI06G17700 OMERI06G17730 OMERI06G17740
OMERI06G17780 OMERI06G17790 OMERI06G17840 OMERI06G17850 OMERI06G17950 OMERI06G17990 OMERI06G18040 OMERI06G18050 OMERI06G18110 OMERI06G18140 OMERI06G18150 OMERI06G18200 OMERI06G18220 OMERI06G18260 OMERI06G18300 OMERI06G18310 OMERI06G18320 OMERI06G18360 OMERI06G18370 OMERI06G18440 OMERI06G18480 OMERI06G18520 OMERI06G18540 OMERI06G18550 OMERI06G18560
OMERI06G18670 OMERI06G18730 OMERI06G18760 OMERI06G18770 OMERI06G18790 OMERI06G18800 OMERI06G18850 OMERI06G18910 OMERI06G18940 OMERI06G18960 OMERI06G19000 OMERI06G19020 OMERI06G19050 OMERI06G19080 OMERI06G19110 OMERI06G19160 OMERI06G19190 OMERI06G19230 OMERI06G19240 OMERI06G19270 OMERI06G19280 OMERI06G19290 OMERI06G19360 OMERI06G19450 OMERI06G19470
OMERI06G19530 OMERI06G19550 OMERI06G19560 OMERI06G19600 OMERI06G19680 OMERI06G19730 OMERI06G19750 OMERI06G19760 OMERI06G19850 OMERI06G19970 OMERI06G20050 OMERI06G20100 OMERI06G20110 OMERI06G20130 OMERI06G20150 OMERI06G20240 OMERI06G20270 OMERI06G20280 OMERI06G20290 OMERI06G20360 OMERI06G20370 OMERI06G20380 OMERI06G20400 OMERI06G20410 OMERI06G20420
OMERI06G20430 OMERI06G20450 OMERI06G20480 OMERI06G20550 OMERI06G20570 OMERI06G20610 OMERI06G20670 OMERI06G20690 OMERI06G20700 OMERI06G20730 OMERI06G20750 OMERI06G20770 OMERI06G20830 OMERI06G20870 OMERI06G20950 OMERI06G21200 OMERI06G21210 OMERI06G21270 OMERI06G21300 OMERI06G21310 OMERI06G21390 OMERI06G21410 OMERI06G21430 OMERI06G21480 OMERI06G21490
OMERI06G21500 OMERI06G21580 OMERI06G21590 OMERI06G21610 OMERI06G21700 OMERI06G21760 OMERI06G21800 OMERI06G21840 OMERI06G21880 OMERI06G21900 OMERI06G21980 OMERI06G22010 OMERI06G22040 OMERI06G22050 OMERI06G22060 OMERI06G22120 OMERI06G22140 OMERI06G22160 OMERI06G22200 OMERI06G22210 OMERI06G22220 OMERI06G22280 OMERI06G22340 OMERI06G22360 OMERI06G22500
OMERI06G22560 OMERI06G22580 OMERI06G22590 OMERI06G22620 OMERI06G22640 OMERI06G22760 OMERI06G22780 OMERI06G22810 OMERI06G22860 OMERI06G22990 OMERI06G23020 OMERI06G23110 OMERI06G23150 OMERI06G23160 OMERI06G23240 OMERI06G23260 OMERI06G23290 OMERI06G23300 OMERI06G23310 OMERI06G23320 OMERI06G23390 OMERI06G23400 OMERI06G23430 OMERI06G23480 OMERI06G23490
OMERI06G23500 OMERI06G23510 OMERI06G23540 OMERI06G23560 OMERI06G23570 OMERI06G23590 OMERI06G23650 OMERI06G23700 OMERI06G23760 OMERI06G23780 OMERI06G23790 OMERI06G23860 OMERI06G23920 OMERI06G23940 OMERI06G23970 OMERI06G24020 OMERI06G24060 OMERI06G24070 OMERI06G24080 OMERI06G24090 OMERI06G24150 OMERI06G24170 OMERI06G24210 OMERI06G24230 OMERI06G24320
OMERI06G24360 OMERI06G24390 OMERI06G24400 OMERI06G24470 OMERI06G24520 OMERI06G24580 OMERI06G24600 OMERI06G24620 OMERI06G24680 OMERI06G24750 OMERI06G24770 OMERI06G24810 OMERI06G24820 OMERI06G24830 OMERI06G24840 OMERI06G24860 OMERI06G24900 OMERI06G24910 OMERI06G24920 OMERI06G24950 OMERI06G24980 OMERI06G25020 OMERI06G25090 OMERI06G25120 OMERI06G25150
OMERI06G25160 OMERI06G25170 OMERI06G25250 OMERI06G25320 OMERI06G25330 OMERI06G25340 OMERI06G25350 OMERI06G25360 OMERI06G25380 OMERI06G25400 OMERI06G25410 OMERI06G25420 OMERI06G25450 OMERI06G25490 OMERI06G25530 OMERI06G25620 OMERI06G25660 OMERI06G25680 OMERI06G25690 OMERI06G25700 OMERI06G25710 OMERI06G25900 OMERI06G25910 OMERI06G25920 OMERI06G25950
OMERI06G25960 OMERI06G25980 OMERI06G25990 OMERI06G26160 OMERI06G26180 OMERI06G26210 OMERI06G26230 OMERI06G26240 OMERI06G26250 OMERI06G26260 OMERI06G26290 OMERI06G26310 OMERI06G26340 OMERI06G26360 OMERI06G26370 OMERI06G26430 OMERI06G26470 OMERI06G26500 OMERI06G26510 OMERI06G26590 OMERI06G26600 OMERI06G26610 OMERI06G26630 OMERI06G26700 OMERI06G26730
OMERI06G26770 OMERI06G26780 OMERI06G26800 OMERI06G26840 OMERI06G26860 OMERI06G26880 OMERI06G26910 OMERI06G26940 OMERI06G26950 OMERI06G27000 OMERI06G27010 OMERI06G27060 OMERI06G27080 OMERI06G27110 OMERI06G27160 OMERI06G27170 OMERI06G27210 OMERI06G27220 OMERI06G27230 OMERI06G27280 OMERI06G27310 OMERI06G27380 OMERI06G27420 OMERI06G27450 OMERI06G27470
OMERI06G27490 OMERI06G27510 OMERI06G27570 OMERI06G27580 OMERI06G27630 OMERI06G27730 OMERI06G27740 OMERI06G27750 OMERI06G27780 OMERI06G27800 OMERI06G27870 OMERI06G27910 OMERI06G28010 OMERI06G28020 OMERI06G28050 OMERI06G28140 OMERI06G28150 OMERI06G28160 OMERI06G28170 OMERI06G28180 OMERI06G28210 OMERI06G28220 OMERI06G28240 OMERI06G28250 OMERI06G28260
OMERI07G00010 OMERI07G00020 OMERI07G00050 OMERI07G00080 OMERI07G00110 OMERI07G00130 OMERI07G00170 OMERI07G00250 OMERI07G00370 OMERI07G00390 OMERI07G00550 OMERI07G00660 OMERI07G00690 OMERI07G00770 OMERI07G00800 OMERI07G00820 OMERI07G00830 OMERI07G00840 OMERI07G00880 OMERI07G00910 OMERI07G00920 OMERI07G00950 OMERI07G00960 OMERI07G00980 OMERI07G01000
OMERI07G01010 OMERI07G01030 OMERI07G01040 OMERI07G01050 OMERI07G01060 OMERI07G01070 OMERI07G01100 OMERI07G01120 OMERI07G01130 OMERI07G01160 OMERI07G01330 OMERI07G01340 OMERI07G01350 OMERI07G01370 OMERI07G01380 OMERI07G01390 OMERI07G01400 OMERI07G01420 OMERI07G01450 OMERI07G01460 OMERI07G01480 OMERI07G01500 OMERI07G01510 OMERI07G01540 OMERI07G01550
OMERI07G01680 OMERI07G01690 OMERI07G01720 OMERI07G01830 OMERI07G01870 OMERI07G01880 OMERI07G01910 OMERI07G01920 OMERI07G01950 OMERI07G01980 OMERI07G01990 OMERI07G02000 OMERI07G02010 OMERI07G02020 OMERI07G02050 OMERI07G02110 OMERI07G02120 OMERI07G02140 OMERI07G02150 OMERI07G02190 OMERI07G02210 OMERI07G02230 OMERI07G02240 OMERI07G02250 OMERI07G02260
OMERI07G02280 OMERI07G02310 OMERI07G02320 OMERI07G02350 OMERI07G02400 OMERI07G02440 OMERI07G02480 OMERI07G02500 OMERI07G02510 OMERI07G02590 OMERI07G02600 OMERI07G02610 OMERI07G02650 OMERI07G02660 OMERI07G02710 OMERI07G02730 OMERI07G02790 OMERI07G02800 OMERI07G02870 OMERI07G02910 OMERI07G02920 OMERI07G02960 OMERI07G02980 OMERI07G02990 OMERI07G03010
OMERI07G03060 OMERI07G03070 OMERI07G03110 OMERI07G03150 OMERI07G03170 OMERI07G03180 OMERI07G03190 OMERI07G03210 OMERI07G03270 OMERI07G03290 OMERI07G03340 OMERI07G03420 OMERI07G03440 OMERI07G03470 OMERI07G03500 OMERI07G03530 OMERI07G03570 OMERI07G03580 OMERI07G03630 OMERI07G03710 OMERI07G03720 OMERI07G03760 OMERI07G03800 OMERI07G03810 OMERI07G03830
OMERI07G03860 OMERI07G03920 OMERI07G03940 OMERI07G03990 OMERI07G04000 OMERI07G04010 OMERI07G04020 OMERI07G04040 OMERI07G04070 OMERI07G04090 OMERI07G04100 OMERI07G04110 OMERI07G04150 OMERI07G04180 OMERI07G04190 OMERI07G04210 OMERI07G04250 OMERI07G04260 OMERI07G04270 OMERI07G04290 OMERI07G04320 OMERI07G04350 OMERI07G04390 OMERI07G04440 OMERI07G04490
OMERI07G04510 OMERI07G04520 OMERI07G04540 OMERI07G04580 OMERI07G04590 OMERI07G04670 OMERI07G04680 OMERI07G04700 OMERI07G04710 OMERI07G04720 OMERI07G04730 OMERI07G04770 OMERI07G04790 OMERI07G04840 OMERI07G04850 OMERI07G04860 OMERI07G04870 OMERI07G04890 OMERI07G04910 OMERI07G04920 OMERI07G04930 OMERI07G04950 OMERI07G04960 OMERI07G04980 OMERI07G04990
OMERI07G05000 OMERI07G05010 OMERI07G05030 OMERI07G05060 OMERI07G05080 OMERI07G05130 OMERI07G05170 OMERI07G05200 OMERI07G05210 OMERI07G05220 OMERI07G05230 OMERI07G05330 OMERI07G05350 OMERI07G05360 OMERI07G05370 OMERI07G05380 OMERI07G05400 OMERI07G05530 OMERI07G05570 OMERI07G05620 OMERI07G05630 OMERI07G05650 OMERI07G05670 OMERI07G05690 OMERI07G05710
OMERI07G05790 OMERI07G05800 OMERI07G05860 OMERI07G05890 OMERI07G05930 OMERI07G05950 OMERI07G05980 OMERI07G06010 OMERI07G06050 OMERI07G06070 OMERI07G06100 OMERI07G06120 OMERI07G06130 OMERI07G06170 OMERI07G06200 OMERI07G06210 OMERI07G06220 OMERI07G06240 OMERI07G06290 OMERI07G06330 OMERI07G06340 OMERI07G06360 OMERI07G06380 OMERI07G06390 OMERI07G06440
OMERI07G06450 OMERI07G06550 OMERI07G06560 OMERI07G06630 OMERI07G06650 OMERI07G06680 OMERI07G06690 OMERI07G06700 OMERI07G06720 OMERI07G06740 OMERI07G06750 OMERI07G06760 OMERI07G06770 OMERI07G06780 OMERI07G06790 OMERI07G06800 OMERI07G06860 OMERI07G06880 OMERI07G06900 OMERI07G06910 OMERI07G06930 OMERI07G06960 OMERI07G06970 OMERI07G07000 OMERI07G07010
OMERI07G07050 OMERI07G07060 OMERI07G07090 OMERI07G07120 OMERI07G07140 OMERI07G07180 OMERI07G07250 OMERI07G07280 OMERI07G07310 OMERI07G07330 OMERI07G07340 OMERI07G07360 OMERI07G07440 OMERI07G07460 OMERI07G07470 OMERI07G07540 OMERI07G07560 OMERI07G07590 OMERI07G07600 OMERI07G07640 OMERI07G07670 OMERI07G07680 OMERI07G07700 OMERI07G07710 OMERI07G07720
OMERI07G07730 OMERI07G07740 OMERI07G07780 OMERI07G07790 OMERI07G07810 OMERI07G07850 OMERI07G07870 OMERI07G07910 OMERI07G07930 OMERI07G07950 OMERI07G07990 OMERI07G08080 OMERI07G08110 OMERI07G08160 OMERI07G08220 OMERI07G08250 OMERI07G08270 OMERI07G08320 OMERI07G08330 OMERI07G08360 OMERI07G08430 OMERI07G08530 OMERI07G08610 OMERI07G08620 OMERI07G08720
OMERI07G08750 OMERI07G08770 OMERI07G08780 OMERI07G08790 OMERI07G08810 OMERI07G08860 OMERI07G08870 OMERI07G08890 OMERI07G08900 OMERI07G08950 OMERI07G08970 OMERI07G09000 OMERI07G09020 OMERI07G09030 OMERI07G09080 OMERI07G09170 OMERI07G09190 OMERI07G09260 OMERI07G09270 OMERI07G09310 OMERI07G09350 OMERI07G09360 OMERI07G09410 OMERI07G09480 OMERI07G09610
OMERI07G09620 OMERI07G09630 OMERI07G09690 OMERI07G09730 OMERI07G09750 OMERI07G09760 OMERI07G09770 OMERI07G09780 OMERI07G09800 OMERI07G09810 OMERI07G09820 OMERI07G09850 OMERI07G09860 OMERI07G09870 OMERI07G09880 OMERI07G09910 OMERI07G09980 OMERI07G09990 OMERI07G10100 OMERI07G10110 OMERI07G10120 OMERI07G10140 OMERI07G10150 OMERI07G10180 OMERI07G10230
OMERI07G10260 OMERI07G10330 OMERI07G10350 OMERI07G10370 OMERI07G10380 OMERI07G10390 OMERI07G10400 OMERI07G10480 OMERI07G10490 OMERI07G10570 OMERI07G10580 OMERI07G10620 OMERI07G10630 OMERI07G10640 OMERI07G10650 OMERI07G10660 OMERI07G10690 OMERI07G10750 OMERI07G10760 OMERI07G10830 OMERI07G10940 OMERI07G10960 OMERI07G11000 OMERI07G11130 OMERI07G11240
OMERI07G11250 OMERI07G11260 OMERI07G11280 OMERI07G11340 OMERI07G11360 OMERI07G11390 OMERI07G11430 OMERI07G11440 OMERI07G11460 OMERI07G11500 OMERI07G11630 OMERI07G11720 OMERI07G11790 OMERI07G11810 OMERI07G11820 OMERI07G11910 OMERI07G11950 OMERI07G11980 OMERI07G12000 OMERI07G12040 OMERI07G12070 OMERI07G12080 OMERI07G12260 OMERI07G12400 OMERI07G12450
OMERI07G12470 OMERI07G12540 OMERI07G12600 OMERI07G12610 OMERI07G12670 OMERI07G12770 OMERI07G12780 OMERI07G12830 OMERI07G12920 OMERI07G12940 OMERI07G12960 OMERI07G12980 OMERI07G13000 OMERI07G13090 OMERI07G13110 OMERI07G13130 OMERI07G13170 OMERI07G13190 OMERI07G13200 OMERI07G13210 OMERI07G13230 OMERI07G13270 OMERI07G13310 OMERI07G13360 OMERI07G13380
OMERI07G13400 OMERI07G13410 OMERI07G13460 OMERI07G13490 OMERI07G13530 OMERI07G13570 OMERI07G13620 OMERI07G13630 OMERI07G13700 OMERI07G13730 OMERI07G13810 OMERI07G13830 OMERI07G13840 OMERI07G13850 OMERI07G13870 OMERI07G13960 OMERI07G13970 OMERI07G13990 OMERI07G14000 OMERI07G14010 OMERI07G14030 OMERI07G14040 OMERI07G14050 OMERI07G14090 OMERI07G14100
OMERI07G14130 OMERI07G14140 OMERI07G14150 OMERI07G14160 OMERI07G14200 OMERI07G14320 OMERI07G14370 OMERI07G14390 OMERI07G14440 OMERI07G14460 OMERI07G14470 OMERI07G14500 OMERI07G14510 OMERI07G14530 OMERI07G14560 OMERI07G14610 OMERI07G14630 OMERI07G14650 OMERI07G14670 OMERI07G14720 OMERI07G14730 OMERI07G14780 OMERI07G14810 OMERI07G14860 OMERI07G14870
OMERI07G14900 OMERI07G14910 OMERI07G14930 OMERI07G14940 OMERI07G14980 OMERI07G15000 OMERI07G15050 OMERI07G15070 OMERI07G15080 OMERI07G15090 OMERI07G15100 OMERI07G15110 OMERI07G15160 OMERI07G15170 OMERI07G15180 OMERI07G15190 OMERI07G15210 OMERI07G15240 OMERI07G15260 OMERI07G15290 OMERI07G15310 OMERI07G15320 OMERI07G15330 OMERI07G15350 OMERI07G15380
OMERI07G15410 OMERI07G15430 OMERI07G15500 OMERI07G15510 OMERI07G15530 OMERI07G15590 OMERI07G15690 OMERI07G15750 OMERI07G15780 OMERI07G15800 OMERI07G15850 OMERI07G15890 OMERI07G15910 OMERI07G15950 OMERI07G15990 OMERI07G16000 OMERI07G16030 OMERI07G16080 OMERI07G16150 OMERI07G16170 OMERI07G16190 OMERI07G16250 OMERI07G16260 OMERI07G16280 OMERI07G16300
OMERI07G16450 OMERI07G16470 OMERI07G16500 OMERI07G16520 OMERI07G16590 OMERI07G16640 OMERI07G16650 OMERI07G16660 OMERI07G16780 OMERI07G16850 OMERI07G16910 OMERI07G16920 OMERI07G16950 OMERI07G17000 OMERI07G17040 OMERI07G17070 OMERI07G17080 OMERI07G17090 OMERI07G17180 OMERI07G17200 OMERI07G17230 OMERI07G17240 OMERI07G17250 OMERI07G17260 OMERI07G17300
OMERI07G17320 OMERI07G17340 OMERI07G17360 OMERI07G17410 OMERI07G17480 OMERI07G17510 OMERI07G17520 OMERI07G17590 OMERI07G17600 OMERI07G17630 OMERI07G17640 OMERI07G17660 OMERI07G17750 OMERI07G17800 OMERI07G17830 OMERI07G17900 OMERI07G17910 OMERI07G17980 OMERI07G17990 OMERI07G18010 OMERI07G18020 OMERI07G18050 OMERI07G18080 OMERI07G18110 OMERI07G18150
OMERI07G18170 OMERI07G18180 OMERI07G18200 OMERI07G18240 OMERI07G18280 OMERI07G18290 OMERI07G18300 OMERI07G18320 OMERI07G18420 OMERI07G18480 OMERI07G18490 OMERI07G18550 OMERI07G18560 OMERI07G18600 OMERI07G18610 OMERI07G18620 OMERI07G18630 OMERI07G18650 OMERI07G18660 OMERI07G18670 OMERI07G18700 OMERI07G18730 OMERI07G18750 OMERI07G18760 OMERI07G18800
OMERI07G18810 OMERI07G18830 OMERI07G18880 OMERI07G18890 OMERI07G18900 OMERI07G18930 OMERI07G18940 OMERI07G18960 OMERI07G19080 OMERI07G19100 OMERI07G19110 OMERI07G19140 OMERI07G19180 OMERI07G19190 OMERI07G19200 OMERI07G19230 OMERI07G19240 OMERI07G19250 OMERI07G19290 OMERI07G19300 OMERI07G19310 OMERI07G19370 OMERI07G19400 OMERI07G19410 OMERI07G19550
OMERI07G19600 OMERI07G19610 OMERI07G19620 OMERI07G19630 OMERI07G19640 OMERI07G19650 OMERI07G19660 OMERI07G19690 OMERI07G19710 OMERI07G19740 OMERI07G19750 OMERI07G19760 OMERI07G19780 OMERI07G19790 OMERI07G19840 OMERI07G19880 OMERI07G19890 OMERI07G19910 OMERI07G19920 OMERI07G19940 OMERI07G19960 OMERI07G19980 OMERI07G20060 OMERI07G20080 OMERI07G20100
OMERI07G20170 OMERI07G20190 OMERI07G20210 OMERI07G20220 OMERI07G20250 OMERI07G20270 OMERI07G20290 OMERI07G20330 OMERI07G20360 OMERI07G20380 OMERI07G20390 OMERI07G20410 OMERI07G20440 OMERI07G20450 OMERI07G20470 OMERI07G20490 OMERI07G20560 OMERI07G20570 OMERI07G20580 OMERI07G20590 OMERI07G20600 OMERI07G20620 OMERI07G20650 OMERI07G20660 OMERI07G20700
OMERI07G20720 OMERI07G20730 OMERI07G20740 OMERI07G20790 OMERI07G20800 OMERI07G20830 OMERI07G20940 OMERI07G21060 OMERI07G21080 OMERI07G21090 OMERI07G21190 OMERI07G21200 OMERI07G21250 OMERI07G21270 OMERI07G21300 OMERI07G21310 OMERI07G21360 OMERI07G21440 OMERI07G21460 OMERI07G21480 OMERI07G21490 OMERI07G21540 OMERI07G21570 OMERI07G21580 OMERI07G21600
OMERI07G21620 OMERI07G21630 OMERI07G21640 OMERI07G21650 OMERI07G21660 OMERI07G21680 OMERI07G21700 OMERI07G21720 OMERI07G21760 OMERI07G21890 OMERI07G21910 OMERI07G21920 OMERI07G21950 OMERI07G22010 OMERI07G22160 OMERI07G22180 OMERI07G22240 OMERI07G22310 OMERI07G22340 OMERI07G22360 OMERI07G22370 OMERI07G22380 OMERI07G22400 OMERI07G22410 OMERI07G22440
OMERI07G22460 OMERI07G22470 OMERI07G22530 OMERI07G22600 OMERI07G22640 OMERI07G22660 OMERI07G22700 OMERI07G22770 OMERI07G22860 OMERI07G22900 OMERI07G22910 OMERI07G22930 OMERI07G22980 OMERI07G22990 OMERI07G23080 OMERI07G23140 OMERI07G23190 OMERI07G23280 OMERI07G23350 OMERI07G23390 OMERI07G23460 OMERI07G23470 OMERI07G23490 OMERI07G23530 OMERI07G23610
OMERI07G23700 OMERI07G23780 OMERI07G23790 OMERI07G23800 OMERI07G23870 OMERI08G00010 OMERI08G00050 OMERI08G00090 OMERI08G00140 OMERI08G00150 OMERI08G00160 OMERI08G00200 OMERI08G00260 OMERI08G00300 OMERI08G00310 OMERI08G00320 OMERI08G00400 OMERI08G00410 OMERI08G00420 OMERI08G00430 OMERI08G00450 OMERI08G00460 OMERI08G00480 OMERI08G00490 OMERI08G00550
OMERI08G00560 OMERI08G00610 OMERI08G00660 OMERI08G00790 OMERI08G00830 OMERI08G00870 OMERI08G00880 OMERI08G00890 OMERI08G00900 OMERI08G00940 OMERI08G01000 OMERI08G01020 OMERI08G01120 OMERI08G01240 OMERI08G01270 OMERI08G01330 OMERI08G01350 OMERI08G01390 OMERI08G01420 OMERI08G01440 OMERI08G01480 OMERI08G01490 OMERI08G01510 OMERI08G01520 OMERI08G01540
OMERI08G01550 OMERI08G01670 OMERI08G01710 OMERI08G01820 OMERI08G01830 OMERI08G01870 OMERI08G01880 OMERI08G01890 OMERI08G01910 OMERI08G01920 OMERI08G01940 OMERI08G01950 OMERI08G01960 OMERI08G02030 OMERI08G02080 OMERI08G02090 OMERI08G02100 OMERI08G02110 OMERI08G02120 OMERI08G02140 OMERI08G02150 OMERI08G02170 OMERI08G02190 OMERI08G02200 OMERI08G02220
OMERI08G02240 OMERI08G02290 OMERI08G02300 OMERI08G02310 OMERI08G02330 OMERI08G02350 OMERI08G02400 OMERI08G02450 OMERI08G02470 OMERI08G02490 OMERI08G02530 OMERI08G02550 OMERI08G02570 OMERI08G02580 OMERI08G02590 OMERI08G02600 OMERI08G02620 OMERI08G02630 OMERI08G02640 OMERI08G02660 OMERI08G02670 OMERI08G02690 OMERI08G02710 OMERI08G02720 OMERI08G02740
OMERI08G02760 OMERI08G02770 OMERI08G02840 OMERI08G02870 OMERI08G02940 OMERI08G02970 OMERI08G02990 OMERI08G03060 OMERI08G03110 OMERI08G03120 OMERI08G03150 OMERI08G03160 OMERI08G03170 OMERI08G03180 OMERI08G03260 OMERI08G03290 OMERI08G03320 OMERI08G03330 OMERI08G03390 OMERI08G03430 OMERI08G03520 OMERI08G03610 OMERI08G03630 OMERI08G03670 OMERI08G03760
OMERI08G03800 OMERI08G03810 OMERI08G03820 OMERI08G03840 OMERI08G03850 OMERI08G03940 OMERI08G03970 OMERI08G03980 OMERI08G04070 OMERI08G04080 OMERI08G04090 OMERI08G04130 OMERI08G04140 OMERI08G04170 OMERI08G04190 OMERI08G04280 OMERI08G04290 OMERI08G04380 OMERI08G04390 OMERI08G04440 OMERI08G04480 OMERI08G04490 OMERI08G04630 OMERI08G04720 OMERI08G04730
OMERI08G04740 OMERI08G04750 OMERI08G04760 OMERI08G04770 OMERI08G04800 OMERI08G04850 OMERI08G04880 OMERI08G04940 OMERI08G04950 OMERI08G04960 OMERI08G05070 OMERI08G05110 OMERI08G05120 OMERI08G05220 OMERI08G05240 OMERI08G05270 OMERI08G05360 OMERI08G05430 OMERI08G05490 OMERI08G05520 OMERI08G05530 OMERI08G05600 OMERI08G05630 OMERI08G05670 OMERI08G05700
OMERI08G05710 OMERI08G05720 OMERI08G05740 OMERI08G05790 OMERI08G05810 OMERI08G05860 OMERI08G05880 OMERI08G06000 OMERI08G06010 OMERI08G06060 OMERI08G06090 OMERI08G06170 OMERI08G06180 OMERI08G06240 OMERI08G06460 OMERI08G06490 OMERI08G06500 OMERI08G06530 OMERI08G06560 OMERI08G06610 OMERI08G06620 OMERI08G06670 OMERI08G06700 OMERI08G06740 OMERI08G06810
OMERI08G06840 OMERI08G06880 OMERI08G06920 OMERI08G06950 OMERI08G06980 OMERI08G07020 OMERI08G07060 OMERI08G07100 OMERI08G07120 OMERI08G07170 OMERI08G07200 OMERI08G07230 OMERI08G07300 OMERI08G07310 OMERI08G07320 OMERI08G07330 OMERI08G07340 OMERI08G07350 OMERI08G07380 OMERI08G07410 OMERI08G07420 OMERI08G07430 OMERI08G07460 OMERI08G07500 OMERI08G07560
OMERI08G07600 OMERI08G07630 OMERI08G07640 OMERI08G07650 OMERI08G07680 OMERI08G07770 OMERI08G07840 OMERI08G07850 OMERI08G07890 OMERI08G07940 OMERI08G07970 OMERI08G07980 OMERI08G07990 OMERI08G08070 OMERI08G08110 OMERI08G08150 OMERI08G08170 OMERI08G08210 OMERI08G08330 OMERI08G08370 OMERI08G08410 OMERI08G08480 OMERI08G08530 OMERI08G08540 OMERI08G08550
OMERI08G08620 OMERI08G08640 OMERI08G08670 OMERI08G08700 OMERI08G08710 OMERI08G08890 OMERI08G08910 OMERI08G08920 OMERI08G08940 OMERI08G08950 OMERI08G08970 OMERI08G09000 OMERI08G09040 OMERI08G09060 OMERI08G09070 OMERI08G09120 OMERI08G09130 OMERI08G09200 OMERI08G09230 OMERI08G09450 OMERI08G09460 OMERI08G09470 OMERI08G09480 OMERI08G09490 OMERI08G09530
